Pathway: Base excision repair - Plasmodium cynomolgi
KEGG pathway pcy03410
Organism: Plasmodium cynomolgi (Eukaryotes > Protists > Alveolates > Apicomplexans)
Projected from a reference pathway through KEGG orthologs, so not all of it need apply to this organism.
Class: Genetic Information Processing > Replication and repair

Base excision repair (BER) is the predominant DNA damage repair pathway for the processing of small base lesions, derived from oxidation and alkylation damages. BER is normally defined as DNA repair initiated by lesion-specific DNA glycosylases and completed by either of the two sub-pathways: short-patch BER where only one nucleotide is replaced and long-patch BER where 2-13 nucleotides are replaced. Each sub-pathway of BER relies on the formation of protein complexes that assemble at the site of the DNA lesion and facilitate repair in a coordinated fashion. This process of complex formation appears to provide an increase in specificity and efficiency to the BER pathway, thereby facilitating the maintenance of genome integrity by preventing the accumulation of highly toxic repair intermediates.

## Genes
PCYB_114230: endonuclease III homologue [K10773; EC 3.2.2.-, 4.2.99.18]
PCYB_134170: uracil-DNA glycosylase [K03648; EC 3.2.2.27]
PCYB_093570: A/G-specific adenine glycosylase [K03575; EC 3.2.2.31]
PCYB_124790: DNA-3-methyladenine glycosylase [K03652; EC 3.2.2.21]
PCYB_123010: apurinic/apyrimidinic endonuclease Apn1 [K10771; EC 3.1.11.2]
PCYB_111740: bifunctional polynucleotide phosphatase/kinase [K08073; EC 3.1.3.32, 2.7.1.78]
PCYB_061130: DNA polymerase delta catalytic subunit [K02327; EC 2.7.7.7]
PCYB_084130: DNA polymerase delta small subunit [K02328]
PCYB_112770: DNA polymerase epsilon catalytic subunit a [K02324; EC 2.7.7.7]
PCYB_146000: DNA polymerase alpha/epsilon subunit
PCYB_111870: proliferating cell nuclear antigen [K04802]
PCYB_145230: proliferating cell nuclear antigen [K04802]
PCYB_041100: replication factor
